A KEGG organism pathway
Organism: Pituophis catenifer annectens (San Diego gophersnake) (Eukaryotes > Animals > Reptiles > Squamata)
The steps and any description are KEGG's general ones. This genome's genes are matched to them by orthology.

## Reaction sequence 1 (genes listed for only part of it)
(1) L-Lysine => N6-(L-1,3-Dicarboxypropyl)-L-lysine. N6-(L-1,3-Dicarboxypropyl)-L-lysine + NADP+ + H2O <=> L-Lysine + 2-Oxoglutarate + NADPH + H+ (R00716, EC 1.5.1.8). Catalysed by alpha-aminoadipic semialdehyde synthase: AASS (139319273).
(2) N6-(L-1,3-Dicarboxypropyl)-L-lysine <=> L-2-Aminoadipate 6-semialdehyde. N6-(L-1,3-Dicarboxypropyl)-L-lysine + NAD+ + H2O <=> L-Glutamate + L-2-Aminoadipate 6-semialdehyde + NADH + H+ (R02313, EC 1.5.1.9). Catalysed by alpha-aminoadipic semialdehyde synthase: AASS.
(3) L-2-Aminoadipate 6-semialdehyde => L-2-Aminoadipate. L-2-Aminoadipate 6-semialdehyde + NAD+ + H2O <=> L-2-Aminoadipate + NADH + H+ (R03102, EC 1.2.1.31). Catalysed by aldehyde dehydrogenase family 7 member A1: ALDH7A1 (139311289). Alternatively: L-2-Aminoadipate 6-semialdehyde + NADP+ + H2O <=> L-2-Aminoadipate + NADPH + H+ (R03103, EC 1.2.1.31). Catalysed by aldehyde dehydrogenase family 7 member A1: ALDH7A1.
(4) L-2-Aminoadipate <=> 2-Oxoadipate. L-2-Aminoadipate + 2-Oxoglutarate <=> 2-Oxoadipate + L-Glutamate (R01939, EC 2.6.1.39). Catalysed by kynurenine/2-aminoadipate aminotransferase: AADAT (139320196).
(5) 2-Oxoadipate + Enzyme N6-(lipoyl)lysine => [Dihydrolipoyllysine-residue succinyltransferase] S-glutaryldihydrolipoyllysine. Reaction R01940 or R13166 then R13167. No gene is listed for this step.
(6) [Dihydrolipoyllysine-residue succinyltransferase] S-glutaryldihydrolipoyllysine => Glutaryl-CoA. Glutaryl-CoA + Enzyme N6-(dihydrolipoyl)lysine <=> CoA + [Dihydrolipoyllysine-residue succinyltransferase] S-glutaryldihydrolipoyllysine (R02571, EC 2.3.1.61). Catalysed by 2-oxoglutarate dehydrogenase E2 component (dihydrolipoamide succinyltransferase): DLST (139314895).
* Alternative to steps 5-6: 2-Oxoadipate => Glutaryl-CoA. 2-Oxoadipate + CoA + NAD+ <=> Glutaryl-CoA + CO2 + NADH + H+ (R01933, EC 1.2.1.-). Catalysed by dihydrolipoyl dehydrogenase: DLD (139319124); 2-oxoglutarate dehydrogenase E2 component (dihydrolipoamide succinyltransferase): DLST.
(7) New starting compound: Enzyme N6-(dihydrolipoyl)lysine => Enzyme N6-(lipoyl)lysine. Enzyme N6-(dihydrolipoyl)lysine + NAD+ <=> Enzyme N6-(lipoyl)lysine + NADH + H+ (R07618, EC 1.8.1.4). Catalysed by dihydrolipoyl dehydrogenase: DLD.
(8) From the product of step 6: Glutaryl-CoA => Crotonoyl-CoA. Glutaryl-CoA + Electron-transferring flavoprotein <=> Crotonoyl-CoA + Reduced electron-transferring flavoprotein + CO2 (R02488, EC 1.3.8.6). Catalysed by glutaryl-CoA dehydrogenase: GCDH (139312989).
(9) Crotonoyl-CoA => (S)-3-Hydroxybutanoyl-CoA. (S)-3-Hydroxybutanoyl-CoA <=> Crotonoyl-CoA + H2O (R03026, EC 4.2.1.17). Catalysed by enoyl-CoA hydratase: ECHS1 (139312517); enoyl-CoA hydratase / 3-hydroxyacyl-CoA dehydrogenase / 3,2-trans-enoyl-CoA isomerase: EHHADH (139318493); enoyl-CoA hydratase / long-chain 3-hydroxyacyl-CoA dehydrogenase: HADHA (139308575).
(10) (S)-3-Hydroxybutanoyl-CoA <=> Acetoacetyl-CoA. (S)-3-Hydroxybutanoyl-CoA + NAD+ <=> Acetoacetyl-CoA + NADH + H+ (R01975, EC 1.1.1.35). Catalysed by 3-hydroxyacyl-CoA dehydrogenase: HADH (139320460); enoyl-CoA hydratase / 3-hydroxyacyl-CoA dehydrogenase / 3,2-trans-enoyl-CoA isomerase: EHHADH.

## Further reactions
* Acetoacetyl-CoA => Acetyl-CoA. 2 Acetyl-CoA <=> CoA + Acetoacetyl-CoA (R00238, EC 2.3.1.9). Catalysed by acetyl-CoA C-acetyltransferase: ACAT2 (139308781), 139308782, ACAT1 (139316254).
* Protein lysine => Procollagen 5-hydroxy-L-lysine. Protein lysine + 2-Oxoglutarate + Oxygen <=> Procollagen 5-hydroxy-L-lysine + Succinate + CO2 (R03376, EC 1.14.11.4). Catalysed by procollagen-lysine,2-oxoglutarate 5-dioxygenase 1: PLOD1 (139325934); procollagen-lysine,2-oxoglutarate 5-dioxygenase 2: PLOD2 (139318773); lysyl hydroxylase/galactosyltransferase/glucosyltransferase: PLOD3 (139324977).
* Procollagen 5-hydroxy-L-lysine => 5-(D-Galactosyloxy)-L-lysine-procollagen. UDP-alpha-D-galactose + Procollagen 5-hydroxy-L-lysine <=> UDP + 5-(D-Galactosyloxy)-L-lysine-procollagen (R03380, EC 2.4.1.50). Catalysed by collagen beta-1,O-galactosyltransferase: COLGALT1 (139310808), COLGALT2 (139313813); lysyl hydroxylase/galactosyltransferase/glucosyltransferase: PLOD3.
* L-Hydroxylysine => 5-Phosphooxy-L-lysine. GTP + L-Hydroxylysine <=> GDP + 5-Phosphooxy-L-lysine (R03378, EC 2.7.1.81). Catalysed by hydroxylysine kinase: HYKK (139323997).
* 5-Phosphooxy-L-lysine => L-2-Aminoadipate 6-semialdehyde. 5-Phosphooxy-L-lysine + H2O <=> L-2-Aminoadipate 6-semialdehyde + Ammonia + Orthophosphate (R10270, EC 4.2.3.134). Catalysed by 5-phosphonooxy-L-lysine phospho-lyase: 139312457.
* Protein lysine => Protein N6-methyl-L-lysine. Protein lysine + S-Adenosyl-L-methionine <=> Protein N6-methyl-L-lysine + S-Adenosyl-L-homocysteine (R03875, EC 2.1.1.354, 2.1.1.355, 2.1.1.356, 2.1.1.357, 2.1.1.359, 2.1.1.360, 2.1.1.361, 2.1.1.364, 2.1.1.367, 2.1.1.370, 2.1.1.371, 2.1.1.60). Catalysed by [histone H3]-lysine9 N-methyltransferase (ecotropic virus integration site 1 protein): MECOM (139318848); [histone H3]-lysine4 N-trimethyltransferase ASH1L: ASH1L (139322300); [histone H3]-lysine4 N-trimethyltransferase MLL1: KMT2A (139323184); [histone H3]-lysine4 N-trimethyltransferase MLL2: KMT2D (139312729); [histone H3]-lysine4 N-trimethyltransferase MLL5: KMT2E (139319726); [histone H3]-lysine9 N-trimethyltransferase SUV39H: SUV39H1 (139310868); [histone H3]-lysine9 N-trimethyltransferase EHMT: EHMT2 (139312093), EHMT1 (139325851); [histone H3]-lysine4 N-trimethyltransferase SETD1: SETD1B (139321585); [histone H3]-lysine36 N-trimethyltransferase: SETD2 (139317369); [histone H3]-lysine36 N-dimethyltransferase NSD2: NSD2 (139316321); [histone H3]-lysine4 N-dimethyltransferase / [histone H3]-lysine27 N-dimethyltransferase: NSD3 (139323033); [histone H3]-lysine4/36 N-trimethyltransferase SMYD: SMYD2 (139320576), SMYD3 (139321679); [histone H3]-lysine79 N-trimethyltransferase: DOT1L (139317029); [histone H4]-lysine20 N-methyltransferase SETD8: KMT5A (139322061); [histone H3]-lysine27 N-trimethyltransferase EZH2: EZH2 (139317497); [histone H3]-lysine4 N-methyltransferase: SETD7 (139320179); [histone H3]-lysine9 N-trimethyltransferase PRDM2: PRDM2 (139325916); [histone H3]-lysine36 N-dimethyltransferase SETMAR: 139309488; [histone H3]-lysine4 N-trimethyltransferase MLL4: KMT2B (139321422); [histone H3]-lysine36 N-dimethyltransferase NSD1: NSD1 (139312401); [histone H3]-lysine9 N-trimethyltransferase SETDB2: SETDB2 (139309117); calmodulin-lysine N-methyltransferase: CAMKMT (139320183); [histone H4]-lysine20 N-methyltransferase PRDM6: PRDM6 (139311295); [histone H3]-lysine4 N-trimethyltransferase PRDM7/9: 139321333; [histone H3]-lysine9 N-methyltransferase: PRDM16 (139326146).
* Protein N6-methyl-L-lysine => Protein N6,N6-dimethyl-L-lysine. S-Adenosyl-L-methionine + Protein N6-methyl-L-lysine <=> S-Adenosyl-L-homocysteine + Protein N6,N6-dimethyl-L-lysine (R04866, EC 2.1.1.354, 2.1.1.355, 2.1.1.356, 2.1.1.357, 2.1.1.359, 2.1.1.360, 2.1.1.362, 2.1.1.370, 2.1.1.371, 2.1.1.60). Catalysed by [histone H3]-lysine4 N-trimethyltransferase ASH1L: ASH1L; [histone H3]-lysine4 N-trimethyltransferase MLL1: KMT2A; [histone H3]-lysine4 N-trimethyltransferase MLL2: KMT2D; [histone H3]-lysine4 N-trimethyltransferase MLL5: KMT2E; [histone H3]-lysine9 N-trimethyltransferase SUV39H: SUV39H1; [histone H3]-lysine9 N-trimethyltransferase EHMT: EHMT2, EHMT1; [histone H3]-lysine4 N-trimethyltransferase SETD1: SETD1B; [histone H3]-lysine36 N-trimethyltransferase: SETD2; [histone H3]-lysine36 N-dimethyltransferase NSD2: NSD2; [histone H3]-lysine4 N-dimethyltransferase / [histone H3]-lysine27 N-dimethyltransferase: NSD3; [histone H3]-lysine4/36 N-trimethyltransferase SMYD: SMYD2, SMYD3; [histone H3]-lysine79 N-trimethyltransferase: DOT1L; [histone H4]-N-methyl-L-lysine20 N-methyltransferase: KMT5B (139308689), 139317352, 139317713; [histone H3]-lysine27 N-trimethyltransferase EZH2: EZH2; [histone H3]-lysine9 N-trimethyltransferase PRDM2: PRDM2; [histone H3]-lysine36 N-dimethyltransferase SETMAR: 139309488; [histone H3]-lysine4 N-trimethyltransferase MLL4: KMT2B; [histone H3]-lysine36 N-dimethyltransferase NSD1: NSD1; [histone H3]-lysine9 N-trimethyltransferase SETDB2: SETDB2; calmodulin-lysine N-methyltransferase: CAMKMT; [histone H3]-lysine4 N-trimethyltransferase PRDM7/9: 139321333.
* Protein N6,N6-dimethyl-L-lysine => Protein N6,N6,N6-trimethyl-L-lysine. S-Adenosyl-L-methionine + Protein N6,N6-dimethyl-L-lysine <=> S-Adenosyl-L-homocysteine + Protein N6,N6,N6-trimethyl-L-lysine (R04867, EC 2.1.1.354, 2.1.1.355, 2.1.1.356, 2.1.1.359, 2.1.1.360, 2.1.1.366, 2.1.1.60). Catalysed by [histone H3]-lysine4 N-trimethyltransferase ASH1L: ASH1L; [histone H3]-lysine4 N-trimethyltransferase MLL1: KMT2A; [histone H3]-lysine4 N-trimethyltransferase MLL2: KMT2D; [histone H3]-lysine4 N-trimethyltransferase MLL5: KMT2E; [histone H3]-lysine9 N-trimethyltransferase SUV39H: SUV39H1; [histone H3]-lysine9 N-trimethyltransferase EHMT: EHMT2, EHMT1; [histone H3]-N6,N6-dimethyl-lysine9 N-methyltransferase: SETDB1 (139321855); [histone H3]-lysine4 N-trimethyltransferase SETD1: SETD1B; [histone H3]-lysine36 N-trimethyltransferase: SETD2; [histone H3]-lysine36 N-dimethyltransferase NSD2: NSD2; [histone H3]-lysine4 N-dimethyltransferase / [histone H3]-lysine27 N-dimethyltransferase: NSD3; [histone H3]-lysine4/36 N-trimethyltransferase SMYD: SMYD2, SMYD3; [histone H3]-lysine79 N-trimethyltransferase: DOT1L; [histone H3]-lysine27 N-trimethyltransferase EZH2: EZH2; [histone H3]-lysine9 N-trimethyltransferase PRDM2: PRDM2; [histone H3]-lysine4 N-trimethyltransferase MLL4: KMT2B; [histone H3]-lysine36 N-dimethyltransferase NSD1: NSD1; [histone H3]-lysine9 N-trimethyltransferase SETDB2: SETDB2; calmodulin-lysine N-methyltransferase: CAMKMT; [histone H3]-lysine4 N-trimethyltransferase PRDM7/9: 139321333.
* N6,N6,N6-Trimethyl-L-lysine => (3S)-3-Hydroxy-N6,N6,N6-trimethyl-L-lysine. N6,N6,N6-Trimethyl-L-lysine + 2-Oxoglutarate + Oxygen <=> (3S)-3-Hydroxy-N6,N6,N6-trimethyl-L-lysine + Succinate + CO2 (R03451, EC 1.14.11.8). Catalysed by trimethyllysine dioxygenase: TMLHE (139322728).
* 4-Trimethylammoniobutanal => 4-Trimethylammoniobutanoate. 4-Trimethylammoniobutanal + NAD+ + H2O <=> 4-Trimethylammoniobutanoate + NADH + H+ (R03283, EC 1.2.1.3, 1.2.1.47). Catalysed by aldehyde dehydrogenase (NAD+): 139308456, ALDH2 (139321609); aldehyde dehydrogenase family 9 member A1: 139314897; aldehyde dehydrogenase family 7 member A1: ALDH7A1.
* 4-Trimethylammoniobutanoate => Carnitine. 4-Trimethylammoniobutanoate + 2-Oxoglutarate + Oxygen <=> Carnitine + Succinate + CO2 (R02397, EC 1.14.11.1). Catalysed by gamma-butyrobetaine dioxygenase: BBOX1 (139327653).

The pathway described above: Lysine degradation - Pituophis catenifer annectens (San Diego gophersnake)
KEGG pathway pcae00310
Class: Metabolism > Amino acid metabolism
